Pathway: ATP-dependent chromatin remodeling - Littorina saxatilis
KEGG pathway lsax03082
Organism: Littorina saxatilis (Eukaryotes > Animals > other Protostomes > Mollusks)
Derived from the reference map by orthology, which does not show that the pathway is active here.
Only part of this genome's gene assignments is listed here.
Class: Genetic Information Processing > Chromosome

## Genes
- 138948976: DNA polymerase epsilon subunit 3 [K02326; EC 2.7.7.7]
- 138964365: RuvB-like protein 1 [K04499; EC 5.6.2.4]
- 138958201: ubiquitin carboxyl-terminal hydrolase isozyme L5-like [K05610; EC 3.4.19.12]
- 138948456: actin, cytoplasmic 3-like [K05692]
- 138966778: actin, cytoplasmic-like [K05692]
- 138966438: histone deacetylase 1/2 [K06067; EC 3.5.1.98]
- 138981634: transformation/transcription domain-associated protein [K08874]
- 138951657: transcriptional repressor protein YY1-like isoform X1 [K09201]
- 138963031: histone-binding protein RBBP4 [K10752]
- 138968120: histone H2A-like [K11251]
- 138968476: histone H2A-like [K11251]
- 138968486: histone H2A-like [K11251]
- 138952380: histone acetyltransferase KAT5-like isoform X1 [K11304; EC 2.3.1.48]
- 138967185: DNA methyltransferase 1-associated protein 1 [K11324]
- 138970677: RuvB-like protein 2 [K11338; EC 5.6.2.3]
- 138974637: mortality factor 4-like protein 1 [K11339]
- 138978547: YEATS domain-containing protein 4 [K11341]
- 138966861: MRG-binding protein [K11343]
- 138961458: chromatin modification-related protein EAF6 [K11344]
- 138979135: methyl-CpG-binding domain protein 2 [K11590]
- 138978279: chromodomain-helicase-DNA-binding protein 4-like isoform X1 [K11643; EC 5.6.2.-]
- 138967459: SWI/SNF-related matrix-associated actin-dependent regulator of chromatin subfamily A member 2/4 [K11647; EC 5.6.2.-]
- 138955488: SWI/SNF-related matrix-associated actin-dependent regulator of chromatin subfamily B member 1 [K11648]
- 138947080: SWI/SNF-related matrix-associated actin-dependent regulator of chromatin subfamily C [K11649]
- 138982728: SWI/SNF-related matrix-associated actin-dependent regulator of chromatin subfamily D [K11650]
- 138946942: SWI/SNF-related matrix-associated actin-dependent regulator of chromatin subfamily E member 1-like isoform X1 [K11651]
- 138970462: actin-like protein 6B [K11652]
- 138969081: SWI/SNF-related matrix-associated actin-dependent regulator of chromatin subfamily A member 5 [K11654; EC 5.6.2.-]
- 138953844: bromodomain adjacent to zinc finger domain protein 1A [K11655]
- 138971570: bromodomain adjacent to zinc finger domain protein 1B [K11658]
- 138953850: metastasis-associated protein MTA3-like isoform X1 [K11660]
- 138976110: helicase SRCAP/SWR1 [K11661; EC 5.6.2.-]
- 138962482: actin-related protein 6 [K11662]
- 138946231: zinc finger HIT domain-containing protein 1 [K11663]
- 138951633: chromatin-remodeling ATPase INO80 [K11665; EC 5.6.2.-]
- 138982378: INO80 complex subunit C [K11667]
- 138969217: nuclear factor related to kappa-B-binding protein [K11671]
- 138948183: actin-related protein 5 [K11672]
- 138964382: actin-related protein 8 [K11673]
- 138959909: microspherule protein 1 [K11674]
- 138960072: nucleosome-remodeling factor 38 kDa subunit [K11726; EC 3.6.1.1]
- 138965486: protein polybromo-1 [K11757]
- 138951676: BRG1-associated factor 45A [K22197]
- 138960392: zinc finger protein neuro-d4/cer-d4 [K22198]
- 138973799: transcriptional repressor p66-beta-like [K23194]
- 138975997: B-cell CLL/lymphoma 7 protein [K25605]
- 138954869: cyclin-dependent kinase 2-associated protein 1 [K26454]
